One subsystem of Gut microbiome atlas model msp_0454, a genome-scale metabolic model of unclassified Clostridium (metagenomic species pangenome msp_0454): 8 reactions.
The model file names no subsystems; reactions are grouped by the subsystem or pathway that their identifiers have in BiGG, VMH, KEGG or MetaCyc, so a group may be only a fragment of its pathway.

1. GTP:alpha-D-mannose-1-phosphate guanylyltransferase, EC 2.7.7.13
   GTP + D-Mannose1-phosphate ⇌ PPi + GDP-mannose  (cytosol)

2. L-Fucose ketol-isomerase, EC 5.3.1.25
   L-Fucose ⇌ L-Fuculose  (cytosol)

3. Protein-N(pai)-phosphohistidine:sugar N(pai)-phosphotransferase, EC 2.7.1.69
   H+ + D-Mannose + Protein N-pros-phosphohistidine → D-mannose-6-phosphate + Protein histidine  (cytosol)

4. Protein-N(pai)-phosphohistidine:sugar N(pai)-phosphotransferase, EC 2.7.1.69
   H+ + D-Mannitol + Protein N-pros-phosphohistidine → D-mannitol-1-phosphate + Protein histidine  (cytosol)

5. Protein-N(pai)-phosphohistidine:sugar N(pai)-phosphotransferase, EC 2.7.1.69
   H+ + D-Fructose + Protein N-pros-phosphohistidine → D-fructose-1-phosphate + Protein histidine  (cytosol)

6. ATP:D-fructose-1-phosphate 6-phosphotransferase, EC 2.7.1.56
   ATP + D-fructose-1-phosphate → ADP + D-fructose-1,6-bisphosphate  (cytosol)

7. D-Fructose 1-phosphate D-glyceraldehyde-3-phosphate-lyase, EC 4.1.2.13
   D-fructose-1-phosphate → Glycerone-phosphate + D-Glyceraldehyde  (cytosol)

8. Protein-N(pai)-phosphohistidine:sugar N(pai)-phosphotransferase, EC 2.7.1.69
   H+ + Sorbitol + Protein N-pros-phosphohistidine → Sorbitol 6-phosphate + Protein histidine  (cytosol)

Subsystem: Fructose and mannose metabolism